UMP biosynthesis via de novo pathway in Affinirhizobium rhizoryzae

Class: Pyrimidine metabolism. Proteins placed by automatic annotation (unreviewed entries).

Sub-pathway: (S)-dihydroorotate from bicarbonate
Step 1 of 3: carbamoyl-phosphate synthase (glutamine-hydrolyzing) (EC 6.3.5.5); glutaminase (EC 3.5.1.2). Genes: carA (GGQ72_000215, A0A7W6LEU8)
  hydrogencarbonate + L-glutamine + 2 ATP + H2O = carbamoyl phosphate + L-glutamate + 2 ADP + phosphate + 2 H(+) [RHEA:18633]
  L-glutamine + H2O = L-glutamate + NH4(+) [RHEA:15889]
Step 1 of 3: carbamoyl-phosphate synthase (glutamine-hydrolyzing) (EC 6.3.5.5); carbamoyl-phosphate synthase (ammonia) (EC 6.3.4.16). Genes: carB (GGQ72_000208, A0A7W6LC86)
  hydrogencarbonate + L-glutamine + 2 ATP + H2O = carbamoyl phosphate + L-glutamate + 2 ADP + phosphate + 2 H(+) [RHEA:18633]
  hydrogencarbonate + NH4(+) + 2 ATP = carbamoyl phosphate + 2 ADP + phosphate + 2 H(+) [RHEA:18029]
Step 2 of 3: aspartate carbamoyltransferase (EC 2.1.3.2). Genes: pyrB (GGQ72_000945, A0A7W6LDX0)
  carbamoyl phosphate + L-aspartate = N-carbamoyl-L-aspartate + phosphate + H(+) [RHEA:20013]
Step 3 of 3: dihydroorotase (EC 3.5.2.3). Genes: pyrC (GGQ72_001906, A0A7W6LHR3)
  (S)-dihydroorotate + H2O = N-carbamoyl-L-aspartate + H(+) [RHEA:24296]

Sub-pathway: orotate from (S)-dihydroorotate (quinone route)
Step 1 of 1: dihydroorotate dehydrogenase (quinone) (EC 1.3.5.2). Genes: pyrD (GGQ72_001870, A0A7W6LFD7)
  (S)-dihydroorotate + a quinone = orotate + a quinol [RHEA:30187]

Sub-pathway: UMP from orotate
Step 1 of 2: orotate phosphoribosyltransferase (EC 2.4.2.10). Genes: pyrE (GGQ72_001904, A0A7W6LFI5)
  orotidine 5'-phosphate + diphosphate = orotate + 5-phospho-alpha-D-ribose 1-diphosphate [RHEA:10380]
Step 2 of 2: orotidine-5'-phosphate decarboxylase (EC 4.1.1.23). Genes: pyrF (GGQ72_002016, A0A7W6PS02)
  orotidine 5'-phosphate + H(+) = UMP + CO2 [RHEA:11596]
